A KEGG organism pathway
Organism: Meriones unguiculatus (Mongolian gerbil) (Eukaryotes > Animals > Mammals > Rodents)
Derived from the reference map by orthology, which does not show that the pathway is active here.

## Reaction sequence 1 (genes listed for only part of it)
1. 4-Hydroxybenzoate + all-trans-Polyprenyl diphosphate => 4-Hydroxy-3-polyprenylbenzoate. all-trans-Polyprenyl diphosphate + 4-Hydroxybenzoate <=> 4-Hydroxy-3-polyprenylbenzoate + Diphosphate (R05000, EC 2.5.1.39). Catalysed by 4-hydroxybenzoate polyprenyltransferase: Coq2 (110553875).
2. 4-Hydroxy-3-polyprenylbenzoate => 3,4-Dihydroxy-5-polyprenylbenzoate. 4-Hydroxy-3-polyprenylbenzoate + 2 Reduced [2Fe-2S] ferredoxin + Oxygen + 2 H+ <=> 3,4-Dihydroxy-5-polyprenylbenzoate + 2 Oxidized [2Fe-2S] ferredoxin + H2O (R08770, EC 1.14.15.45). Catalysed by 4-hydroxy-3-polyprenylbenzoate 5-hydroxylase / 2-methoxy-6-polyprenylphenol 4-hydroxylase: Coq6 (110546973).
3. 3,4-Dihydroxy-5-polyprenylbenzoate => 3-Methoxy-4-hydroxy-5-polyprenylbenzoate. Reaction R08771. No gene is listed for this step.
4. 3-Methoxy-4-hydroxy-5-polyprenylbenzoate => 2-Polyprenyl-6-methoxyphenol. 3-Methoxy-4-hydroxy-5-polyprenylbenzoate <=> 2-Polyprenyl-6-methoxyphenol + CO2 (R08772, EC 4.1.1.130). Catalysed by 4-hydroxy-3-methoxy-5-polyprenylbenzoate decarboxylase: Coq4 (110552382).
5. 2-Polyprenyl-6-methoxyphenol => 2-Methoxy-6-all-trans-polyprenyl-1,4-benzoquinol. 2-Polyprenyl-6-methoxyphenol + 2 Reduced [2Fe-2S] ferredoxin + Oxygen + 2 H+ <=> 2-Methoxy-6-all-trans-polyprenyl-1,4-benzoquinol + 2 Oxidized [2Fe-2S] ferredoxin + H2O (R13426, EC 1.14.15.46). Catalysed by 4-hydroxy-3-polyprenylbenzoate 5-hydroxylase / 2-methoxy-6-polyprenylphenol 4-hydroxylase: Coq6.
6. 2-Methoxy-6-all-trans-polyprenyl-1,4-benzoquinol => 5-Methoxy-2-methyl-3-(all-trans-polyprenyl)benzene-1,4-diol. S-Adenosyl-L-methionine + 2-Methoxy-6-all-trans-polyprenyl-1,4-benzoquinol <=> S-Adenosyl-L-homocysteine + 5-Methoxy-2-methyl-3-(all-trans-polyprenyl)benzene-1,4-diol (R09737, EC 2.1.1.201). Catalysed by 2-methoxy-6-polyprenyl-1,4-benzoquinol methylase: Coq5 (110545587).
7. 5-Methoxy-2-methyl-3-(all-trans-polyprenyl)benzene-1,4-diol <=> 2-Polyprenyl-3-methyl-6-methoxy-1,4-benzoquinone. Reaction R13456. No gene is listed for this step.
8. 2-Polyprenyl-3-methyl-6-methoxy-1,4-benzoquinone => 2-Polyprenyl-3-methyl-5-hydroxy-6-methoxy-1,4-benzoquinone. 2-Polyprenyl-3-methyl-6-methoxy-1,4-benzoquinone + NADH + Oxygen <=> 2-Polyprenyl-3-methyl-5-hydroxy-6-methoxy-1,4-benzoquinone + NAD+ + H2O (R13408, EC 1.14.13.253). Catalysed by 3-demethoxyubiquinone 3-hydroxylase (NADH): Coq7 (110554338).
9. 2-Polyprenyl-3-methyl-5-hydroxy-6-methoxy-1,4-benzoquinone <=> Ubiquinone. Reaction R08781. No gene is listed for this step.

## Further reactions
* 5-Methoxy-2-methyl-3-(all-trans-polyprenyl)benzene-1,4-diol => 3-Demethylubiquinol. 5-Methoxy-2-methyl-3-(all-trans-polyprenyl)benzene-1,4-diol + Reduced acceptor + Oxygen <=> 3-Demethylubiquinol + Acceptor + H2O (R12067, EC 1.14.99.60). Catalysed by 3-demethoxyubiquinol 3-hydroxylase: Coq7.
* Phylloquinol => Vitamin K1 epoxide. Gla protein + Vitamin K1 epoxide + H2O <=> Gla protein precursor + Phylloquinol + CO2 + Oxygen (R05144, EC 4.1.1.90). Catalysed by vitamin K-dependent gamma-carboxylase: Ggcx (110558893).
* Vitamin K1 epoxide => Phylloquinone. Phylloquinone + Oxidized dithiothreitol + H2O <=> Vitamin K1 epoxide + Dithiothreitol (R03511, EC 1.17.4.4). Catalysed by vitamin-K-epoxide reductase (warfarin-sensitive): Vkorc1l1 (110560966), Vkorc1 (110564537).
* Phylloquinone => Phylloquinol. Phylloquinone + NADH + H+ <=> Phylloquinol + NAD+ (R03816, EC 1.6.5.2). Catalysed by NAD(P)H dehydrogenase (quinone): Nqo1 (110546152).
* Links 2-Polyprenyl-3-methyl-6-methoxy-1,4-benzoquinone and 2-Polyprenyl-3-methyl-5-hydroxy-6-methoxy-1,4-benzoquinone. 2-Polyprenyl-3-methyl-6-methoxy-1,4-benzoquinone + Reduced acceptor + Oxygen <=> 2-Polyprenyl-3-methyl-5-hydroxy-6-methoxy-1,4-benzoquinone + Acceptor + H2O (R08775, EC 1.14.13.-). Catalysed by 3-demethoxyubiquinol 3-hydroxylase: Coq7.
* Menaquinol => 2,3-Epoxymenaquinone. 2,3-Epoxymenaquinone + Gla protein + H2O <=> Menaquinol + Gla protein precursor + CO2 + Oxygen (R09991, EC 4.1.1.90). Catalysed by vitamin K-dependent gamma-carboxylase: Ggcx.
* 2,3-Epoxymenaquinone => Menaquinone. 2,3-Epoxymenaquinone + Dithiothreitol <=> Menaquinone + Oxidized dithiothreitol + H2O (R09992, EC 1.17.4.4). Catalysed by vitamin-K-epoxide reductase (warfarin-sensitive): Vkorc1l1, Vkorc1.
* Menaquinone => Menaquinol. Menaquinone + H+ + NADH <=> Menaquinol + NAD+ (R02964, EC 1.6.5.2). Catalysed by NAD(P)H dehydrogenase (quinone): Nqo1.
* L-Tyrosine => 3-(4-Hydroxyphenyl)pyruvate. L-Tyrosine + 2-Oxoglutarate <=> 3-(4-Hydroxyphenyl)pyruvate + L-Glutamate (R00734, EC 2.6.1.5). Catalysed by tyrosine aminotransferase: Tat (110546033).
* 3-(4-Hydroxyphenyl)pyruvate => Homogentisate. 3-(4-Hydroxyphenyl)pyruvate + Oxygen <=> Homogentisate + CO2 (R02521, EC 1.13.11.27). Catalysed by 4-hydroxyphenylpyruvate dioxygenase: Hpd (110545335).
* 2-Polyprenyl-6-methoxyphenol + Oxygen <=> 2-Polyprenyl-6-methoxy-1,4-benzoquinone + H2O (R08773, EC 1.14.13.-). Catalysed by 4-hydroxy-3-polyprenylbenzoate 5-hydroxylase / 2-methoxy-6-polyprenylphenol 4-hydroxylase: Coq6.
* 2-Polyprenyl-6-methoxy-1,4-benzoquinone + S-Adenosyl-L-methionine <=> 2-Polyprenyl-3-methyl-6-methoxy-1,4-benzoquinone + S-Adenosyl-L-homocysteine (R08774). Catalysed by 2-methoxy-6-polyprenyl-1,4-benzoquinol methylase: Coq5.

This pathway is Ubiquinone and other terpenoid-quinone biosynthesis - Meriones unguiculatus (Mongolian gerbil).
KEGG pathway mun00130
Class: Metabolism > Metabolism of cofactors and vitamins

Ubiquinone (UQ), also called coenzyme Q, and plastoquinone (PQ) are electron carriers in oxidative phosphorylation and photosynthesis, respectively. The quinoid nucleus of ubiquinone is derived from the shikimate pathway; 4-hydroxybenzoate is directly formed from chorismate in bacteria, while it can be formed from either chorismate or tyrosine in yeast. The following biosynthesis of terpenoid moiety involves reactions of prenylation, decarboxylation, and three hydroxylations alternating with three methylations. The order of these reactions are somewhat different between bacteria and yeast. Phylloquinone (vitamin K1), menaquinone (vitamin K2), and tocopherol (vitamin E) are fat-soluble vitamins. Phylloquinone is a compound present in all photosynthetic plants serving as a cofactor for photosystem I-mediated electron transport. Menaquinone is an obligatory component of the electron-transfer pathway in bacteria.
